Organism: Triticum turgidum
Source: MapMan bin assignment (PLAZA 5.0)

Scaffold component A (2):
TRITD5Av1G125000 TRITD5Bv1G103250

Regulatory component B (6):
TRITD3Av1G139160, TRITD3Bv1G126140, TRITD6Av1G087940, TRITD6Bv1G095210, TRITD7Av1G194720, TRITD7Bv1G150920

Regulatory component B1 (15):
TRITD5Bv1G244580, TRITD4Av1G215630, TRITD4Bv1G007450, TRITD1Av1G215620, TRITD3Bv1G049450, TRITD5Av1G187360, TRITD3Av1G041140, TRITD2Bv1G171060, TRITD7Av1G163950, TRITD7Bv1G121130, TRITD2Av1G207420, TRITD1Bv1G061470, TRITD1Av1G053170, TRITD5Bv1G177060, TRITD1Bv1G207260

Regulatory component B2 (6):
TRITD1Av1G035610, TRITD1Av1G095730, TRITD6Bv1G077060, TRITD1Bv1G047620, TRITD6Av1G072540, TRITD1Bv1G099930

Catalytic component C (10):
TRITD5Bv1G153360, TRITD7Bv1G147990, TRITD4Av1G006050, TRITD5Av1G224540, TRITD4Bv1G167790, TRITD5Av1G161680, TRITD5Bv1G223970, TRITD6Bv1G089100, TRITD7Av1G197420, TRITD6Av1G084380

MapMan bin: Protein modification > phosphorylation > protein serine/threonine phosphatase superfamily > PPP Fe-Zn-dependent phosphatase families > PP2A-class  phosphatase complexes
Identifier: 18.4.25.1.2
Parent bin: Protein modification > phosphorylation > protein serine/threonine phosphatase superfamily > PPP Fe-Zn-dependent phosphatase families
Child terms with annotated genes: Protein modification > phosphorylation > protein serine/threonine phosphatase superfamily > PPP Fe-Zn-dependent phosphatase families > PP2A-class  phosphatase complexes > scaffold component A (2); Protein modification > phosphorylation > protein serine/threonine phosphatase superfamily > PPP Fe-Zn-dependent phosphatase families > PP2A-class  phosphatase complexes > regulatory component B (6); Protein modification > phosphorylation > protein serine/threonine phosphatase superfamily > PPP Fe-Zn-dependent phosphatase families > PP2A-class  phosphatase complexes > regulatory component B1 (15); Protein modification > phosphorylation > protein serine/threonine phosphatase superfamily > PPP Fe-Zn-dependent phosphatase families > PP2A-class  phosphatase complexes > regulatory component B2 (6); Protein modification > phosphorylation > protein serine/threonine phosphatase superfamily > PPP Fe-Zn-dependent phosphatase families > PP2A-class  phosphatase complexes > catalytic component C (10)
